Organism: Coprinopsis marcescibilis. Proteins placed by automatic annotation (unreviewed entries).

Sub-pathway: protoheme from protoporphyrin-IX
Step 1 of 1: protoporphyrin ferrochelatase (EC 4.98.1.1). Genes: FA15DRAFT_667346 (A0A5C3L0N2)
  heme b + 2 H(+) = protoporphyrin IX + Fe(2+) [RHEA:22584]

Pathway: protoheme biosynthesis (porphyrin-containing compound metabolism) in Coprinopsis marcescibilis.
